Carubv10023876m.g targets
Capsella rubella, PlantRegMap

Method: promoter motif matches that lie in conserved elements or pass the FunTFBS conservation filter

Targets with a functional binding site (FunTFBS) (18):
Carubv10013121m.g, Carubv10026475m.g, Carubv10004457m.g, Carubv10025397m.g, Carubv10020750m.g, Carubv10011166m.g, Carubv10013045m.g, Carubv10004443m.g, Carubv10003547m.g, Carubv10005912m.g, Carubv10015779m.g, Carubv10005251m.g, Carubv10004921m.g, Carubv10006798m.g, Carubv10001418m.g, Carubv10011668m.g, Carubv10024433m.g, Carubv10007408m.g

Targets with a motif in a conserved element (140):
Carubv10025285m.g Carubv10022089m.g Carubv10006243m.g Carubv10022765m.g Carubv10001385m.g Carubv10003017m.g Carubv10002877m.g Carubv10014727m.g Carubv10003028m.g Carubv10016952m.g Carubv10024848m.g Carubv10008729m.g Carubv10007306m.g Carubv10018384m.g Carubv10003394m.g Carubv10010479m.g Carubv10007375m.g Carubv10010943m.g Carubv10014925m.g Carubv10021504m.g Carubv10017190m.g Carubv10026828m.g Carubv10015328m.g Carubv10007518m.g Carubv10027531m.g
Carubv10015922m.g Carubv10008079m.g Carubv10014361m.g Carubv10023215m.g Carubv10015701m.g Carubv10026552m.g Carubv10027425m.g Carubv10002808m.g Carubv10012446m.g Carubv10015186m.g Carubv10024687m.g Carubv10014881m.g Carubv10014187m.g Carubv10002987m.g Carubv10004216m.g Carubv10015190m.g Carubv10009248m.g Carubv10009410m.g Carubv10011656m.g Carubv10020660m.g Carubv10020191m.g Carubv10013377m.g Carubv10017568m.g Carubv10021871m.g Carubv10007369m.g
Carubv10014105m.g Carubv10001665m.g Carubv10020422m.g Carubv10026370m.g Carubv10027753m.g Carubv10022068m.g Carubv10020170m.g Carubv10013455m.g Carubv10011876m.g Carubv10002060m.g Carubv10018337m.g Carubv10000488m.g Carubv10027225m.g Carubv10020834m.g Carubv10006426m.g Carubv10000016m.g Carubv10004578m.g Carubv10016451m.g Carubv10012335m.g Carubv10026850m.g Carubv10002242m.g Carubv10004626m.g Carubv10010747m.g Carubv10016286m.g Carubv10012960m.g
Carubv10012929m.g Carubv10003810m.g Carubv10016801m.g Carubv10026953m.g Carubv10028668m.g Carubv10021490m.g Carubv10023565m.g Carubv10018002m.g Carubv10024380m.g Carubv10005594m.g Carubv10003475m.g Carubv10004254m.g Carubv10009205m.g Carubv10027619m.g Carubv10023890m.g Carubv10001749m.g Carubv10011961m.g Carubv10006202m.g Carubv10015394m.g Carubv10019355m.g Carubv10028193m.g Carubv10015239m.g Carubv10024179m.g Carubv10014591m.g Carubv10023283m.g
Carubv10009324m.g Carubv10020536m.g Carubv10020128m.g Carubv10018245m.g Carubv10018899m.g Carubv10002072m.g Carubv10010567m.g Carubv10023635m.g Carubv10011591m.g Carubv10018527m.g Carubv10023974m.g Carubv10014592m.g Carubv10000294m.g Carubv10011155m.g Carubv10019939m.g Carubv10027246m.g Carubv10022303m.g Carubv10024993m.g Carubv10025513m.g Carubv10014952m.g Carubv10017450m.g Carubv10014793m.g Carubv10009893m.g Carubv10006240m.g Carubv10000628m.g
Carubv10026007m.g Carubv10027207m.g Carubv10009506m.g Carubv10011935m.g Carubv10005667m.g Carubv10024187m.g Carubv10000388m.g Carubv10023372m.g Carubv10008612m.g Carubv10001965m.g Carubv10025984m.g Carubv10002440m.g Carubv10001172m.g Carubv10023497m.g Carubv10012202m.g
